# Basal transcription factors - Natrinema zhouii
KEGG pathway nay03022
Organism: Natrinema zhouii (Prokaryotes > Archaea > Methanobacteriota > Natrinema)
The steps and any description are KEGG's general ones. This genome's genes are matched to them by orthology.
Class: Genetic Information Processing > Transcription

## Genes
HYG81_11460: transcription initiation factor IIB family protein [K03124]
HYG81_12085: transcription initiation factor IIB [K03124]
HYG81_12435: transcription initiation factor IIB [K03124]
HYG81_15890: transcription initiation factor IIB family protein [K03124]
HYG81_19990: transcription initiation factor IIB 2 [K03124]
HYG81_20130: transcription initiation factor IIB family protein [K03124]
HYG81_20810: transcription initiation factor IIB [K03124]
HYG81_20825: transcription initiation factor IIB 2 [K03124]
HYG81_21285: transcription initiation factor IIB [K03124]
HYG81_21870: transcription initiation factor IIB [K03124]
HYG81_22135: transcription initiation factor IIB family protein [K03124]
HYG81_24610: transcription initiation factor IIB family protein [K03124]
HYG81_00515: transcription initiation factor IIB 2 [K03124]
HYG81_01230: transcription initiation factor IIB [K03124]
HYG81_03685: transcription initiation factor IIB [K03124]
HYG81_04550: transcription initiation factor IIB [K03124]
HYG81_22500: transcription initiation factor IIB family protein [K03124]
HYG81_26315: transcription initiation factor IIB family protein [K03124]
HYG81_10075: TATA-box-binding protein [K03120]
HYG81_20805: TATA-box-binding protein [K03120]
HYG81_21340: TATA-box-binding protein [K03120]
HYG81_25960: TATA-box-binding protein [K03120]
HYG81_26520: TATA-box-binding protein [K03120]
HYG81_01960: TATA-box-binding protein [K03120]
HYG81_06140: TATA-box-binding protein [K03120]
HYG81_15490: transcription factor [K03136]
HYG81_01770: DEAD/DEAH box helicase [K10843; EC 5.6.2.4]
HYG81_03695: DEAD/DEAH box helicase [K10843; EC 5.6.2.4]
HYG81_10610: ATP-dependent DNA helicase [K10844; EC 5.6.2.3]
HYG81_11365: ATP-dependent DNA helicase [K10844; EC 5.6.2.3]
